Paraburkholderia_fungorum_MAG_06_testmultiplegenomes (TheMEMOLab/SalmonMicrobialGenomeAtlas_SMGA): Ascorbate and aldarate metabolism
Organism: Paraburkholderia fungorum
5 reactions and 5 genes.

reaction | equation | compartment | EC | gene rule | PMID
AB14LACH: L-Arabinono-1,4-lactone lactonohydrolase | L-Arabinono-1,4-lactone + H2O ⇌ L-Arabinonate + H+ | cytosol | - | Paraburkholderia_fungorum_MAG_06__testmultiplegenomes.RAST.CDS.1348 | -
ARABTH: L-Arabinonate hydro-lyase | L-Arabinonate ⇌ 2-Dehydro-3-deoxy-L-pentonate + H2O | cytosol | - | Paraburkholderia_fungorum_MAG_06__testmultiplegenomes.RAST.CDS.66 or Paraburkholderia_fungorum_MAG_06__testmultiplegenomes.RAST.CDS.2233 | -
DKGR: 2,5-diketo-D-gluconate reductase (NADPH) | 2,5-diketo-D-gluconate + H+ + NADPH ⇌ 5-Dehydro-D-gluconate + NADP+ | cytosol | - | Paraburkholderia_fungorum_MAG_06__testmultiplegenomes.RAST.CDS.1630 | -
GLCRAL: 5-dehydro-4-deoxyglucarate aldolase | 5-Dehydro-4-deoxy-D-glucarate → 2-Hydroxy-3-oxopropanoate + Pyruvate | cytosol | 4.1.2.20 | Paraburkholderia_fungorum_MAG_06__testmultiplegenomes.RAST.CDS.2174 | -
2DH3DGLCA: 2-dehydro-3-deoxyglucarate aldolase (EC 4.1.2.20) | 2-Hydroxy-3-oxopropanoate + Pyruvate ⇌ 2-Dehydro-3-deoxy-D-glucarate | cytosol | - | Paraburkholderia_fungorum_MAG_06__testmultiplegenomes.RAST.CDS.2174 | -